Pyruvate metabolism - Burkholderia mayonis
KEGG pathway buu00620
Organism: Burkholderia mayonis (Prokaryotes > Bacteria > Betaproteobacteria > Burkholderia)
Derived from the reference map by orthology, which does not show that the pathway is active here.
Class: Metabolism > Carbohydrate metabolism

Pyruvate oxidation, pyruvate => acetyl-CoA (module M00307, complete in this genome)
Step 1: Pyruvate + Thiamin diphosphate => 2-(alpha-Hydroxyethyl)thiamine diphosphate. Pyruvate + Thiamin diphosphate <=> 2-(alpha-Hydroxyethyl)thiamine diphosphate + CO2 (R00014, EC 1.2.4.1). Catalysed by pyruvate dehydrogenase E1 component: aceE (WS70_06225), WS70_25975.
Step 2: 2-(alpha-Hydroxyethyl)thiamine diphosphate + Enzyme N6-(lipoyl)lysine <=> [Dihydrolipoyllysine-residue acetyltransferase] S-acetyldihydrolipoyllysine + Thiamin diphosphate (R03270, EC 1.2.4.1). Catalysed by pyruvate dehydrogenase E1 component: aceE, WS70_25975.
Step 3: [Dihydrolipoyllysine-residue acetyltransferase] S-acetyldihydrolipoyllysine <=> Acetyl-CoA + Enzyme N6-(dihydrolipoyl)lysine. Acetyl-CoA + Enzyme N6-(dihydrolipoyl)lysine <=> CoA + [Dihydrolipoyllysine-residue acetyltransferase] S-acetyldihydrolipoyllysine (R02569, EC 2.3.1.12). Catalysed by pyruvate dehydrogenase E2 component (dihydrolipoyllysine-residue acetyltransferase): WS70_06230.
  Alternative to steps 1-3: Pyruvate => Acetyl-CoA. Pyruvate + CoA + NAD+ <=> Acetyl-CoA + CO2 + NADH + H+ (R00209, EC 1.2.1.104). Catalysed by pyruvate dehydrogenase E1 component: aceE, WS70_25975; dihydrolipoyl dehydrogenase: WS70_06235, WS70_09770, WS70_28270; pyruvate dehydrogenase E2 component (dihydrolipoyllysine-residue acetyltransferase): WS70_06230.
Step 4: Enzyme N6-(dihydrolipoyl)lysine <=> Enzyme N6-(lipoyl)lysine. Enzyme N6-(dihydrolipoyl)lysine + NAD+ <=> Enzyme N6-(lipoyl)lysine + NADH + H+ (R07618, EC 1.8.1.4). Catalysed by dihydrolipoyl dehydrogenase: WS70_06235, WS70_09770, WS70_28270.

Phosphate acetyltransferase-acetate kinase pathway, acetyl-CoA => acetate (module M00579, complete in this genome)
Step 1: Acetyl-CoA <=> Acetyl phosphate. Acetyl-CoA + Orthophosphate <=> CoA + Acetyl phosphate (R00230, EC 2.3.1.8). Catalysed by phosphate acetyltransferase: WS70_27290.
Step 2: Acetyl phosphate <=> Acetate. ATP + Acetate <=> ADP + Acetyl phosphate (R00315, EC 2.7.2.1). Catalysed by acetate kinase: WS70_27295.

CAM (Crassulacean acid metabolism), dark (module M00168, complete in this genome)
Step 1: Phosphoenolpyruvate + CO2 => Oxaloacetate. Orthophosphate + Oxaloacetate <=> H2O + Phosphoenolpyruvate + CO2 (R00345, EC 4.1.1.31). Catalysed by phosphoenolpyruvate carboxylase: WS70_04990.
Step 2: Oxaloacetate <=> (S)-Malate. (S)-Malate + NAD+ <=> Oxaloacetate + NADH + H+ (R00342, EC 1.1.1.37). Catalysed by malate dehydrogenase: WS70_26035.

Further reactions
  (S)-Malate <=> Pyruvate + CO2. (S)-Malate + NADP+ <=> Pyruvate + CO2 + NADPH + H+ (R00216, EC 1.1.1.40). Catalysed by malate dehydrogenase (oxaloacetate-decarboxylating)(NADP+): WS70_01380, WS70_02985.
  Pyruvate <=> Phosphoenolpyruvate. ATP + Pyruvate + H2O <=> AMP + Phosphoenolpyruvate + Orthophosphate (R00199, EC 2.7.9.2). Catalysed by pyruvate, water dikinase: WS70_06965.
  Phosphoenolpyruvate => Pyruvate. ATP + Pyruvate <=> ADP + Phosphoenolpyruvate (R00200, EC 2.7.1.40). Catalysed by pyruvate kinase: WS70_03990, WS70_27995.
  Acetyl phosphate => Acetate. Acetyl phosphate + H2O <=> Acetate + Orthophosphate (R00317, EC 3.6.1.7). Catalysed by acylphosphatase: WS70_18160.
  Acetate <=> Acetyl adenylate. ATP + Acetate <=> Diphosphate + Acetyl adenylate (R00316, EC 6.2.1.1). Catalysed by acetyl-CoA synthetase: WS70_10825, WS70_19420, WS70_20490.
  Acetyl adenylate <=> Acetyl-CoA. Acetyl adenylate + CoA <=> AMP + Acetyl-CoA (R00236, EC 6.2.1.1). Catalysed by acetyl-CoA synthetase: WS70_10825, WS70_19420, WS70_20490.
  Acetyl-CoA => Acetoacetyl-CoA. 2 Acetyl-CoA <=> CoA + Acetoacetyl-CoA (R00238, EC 2.3.1.9). Catalysed by acetyl-CoA C-acetyltransferase: WS70_00065, WS70_09090, WS70_09120, WS70_15585.
  Acetyl-CoA => (R)-2-Hydroxybutane-1,2,4-tricarboxylate. Acetyl-CoA + H2O + 2-Oxoglutarate <=> (R)-2-Hydroxybutane-1,2,4-tricarboxylate + CoA (R00271, EC 2.3.3.14). Catalysed by homocitrate synthase NifV: WS70_24305.
  Acetyl-CoA => (S)-Malate. (S)-Malate + CoA <=> Acetyl-CoA + H2O + Glyoxylate (R00472, EC 2.3.3.9). Catalysed by malate synthase: WS70_06705, WS70_19180.
  Acetate <=> Acetyl-CoA. Succinyl-CoA + Acetate <=> Acetyl-CoA + Succinate (R10343, EC 2.8.3.18). Catalysed by succinyl-CoA:acetate CoA-transferase: WS70_20080.
  Acetyl-CoA => Malonyl-CoA. ATP + Acetyl-CoA + HCO3- <=> ADP + Orthophosphate + Malonyl-CoA (R00742, EC 6.4.1.2). Catalysed by acetyl-CoA carboxylase, biotin carboxylase subunit: WS70_02855, WS70_08455, WS70_18375; acetyl-CoA carboxylase carboxyl transferase subunit alpha: WS70_06550, WS70_21030; acetyl-CoA carboxylase carboxyl transferase subunit beta: WS70_25905; acetyl-CoA carboxylase biotin carboxyl carrier protein: WS70_02860, WS70_18380.
  Acetyl-CoA => alpha-Isopropylmalate. alpha-Isopropylmalate + CoA <=> Acetyl-CoA + 3-Methyl-2-oxobutanoic acid + H2O (R01213, EC 2.3.3.13). Catalysed by 2-isopropylmalate synthase: WS70_11775, WS70_15000.
  (R)-Lactate => Pyruvate. (R)-Lactate + 2 Ferricytochrome c <=> Pyruvate + 2 Ferrocytochrome c + 2 H+ (R00197, EC 1.1.2.4). Catalysed by D-lactate dehydrogenase (cytochrome): WS70_03495.
  (R)-Lactate <=> Pyruvate. (R)-Lactate + NAD+ <=> Pyruvate + NADH + H+ (R00704, EC 1.1.1.28). Catalysed by D-lactate dehydrogenase: WS70_13945.
  Phosphoenolpyruvate => Pyruvate. Nucleoside triphosphate + Pyruvate <=> NDP + Phosphoenolpyruvate (R02320, EC 2.7.1.40). Catalysed by pyruvate kinase: WS70_03990, WS70_27995.
  Oxaloacetate <=> Phosphoenolpyruvate. GTP + Oxaloacetate <=> GDP + Phosphoenolpyruvate + CO2 (R00431, EC 4.1.1.32). Catalysed by phosphoenolpyruvate carboxykinase (GTP): WS70_11105.
  Oxaloacetate <=> Phosphoenolpyruvate. ITP + Oxaloacetate <=> IDP + Phosphoenolpyruvate + CO2 (R00726, EC 4.1.1.32). Catalysed by phosphoenolpyruvate carboxykinase (GTP): WS70_11105.
  (S)-Malate <=> Fumarate. (S)-Malate <=> Fumarate + H2O (R01082, EC 4.2.1.2). Catalysed by fumarate hydratase, class I: WS70_19405; fumarate hydratase, class II: WS70_05310.
  Ethanol <=> Acetaldehyde. Ethanol + NADP+ <=> Acetaldehyde + NADPH + H+ (R00746, EC 1.1.1.2). Catalysed by alcohol dehydrogenase (NADP+): WS70_16690.
  Acetaldehyde <=> Acetyl-CoA. Acetaldehyde + CoA + NAD+ <=> Acetyl-CoA + NADH + H+ (R00228, EC 1.2.1.10). Catalysed by acetaldehyde dehydrogenase: WS70_26435.
  Acetaldehyde <=> Acetate. Acetaldehyde + NAD+ + H2O <=> Acetate + NADH + H+ (R00710, EC 1.2.1.3). Catalysed by aldehyde dehydrogenase (NAD+): WS70_05020, WS70_09040, WS70_17975.
  Acetaldehyde <=> Acetate. Acetaldehyde + NADP+ + H2O <=> Acetate + NADPH + H+ (R00711, EC 1.2.1.-). Catalysed by aldehyde dehydrogenase: WS70_00740.
  Ethanol <=> Acetaldehyde. Ethanol + NAD+ <=> Acetaldehyde + NADH + H+ (R00754, EC 1.1.1.1). Catalysed by S-(hydroxymethyl)glutathione dehydrogenase / alcohol dehydrogenase: WS70_04105; alcohol dehydrogenase, propanol-preferring: WS70_27060, WS70_27235.
  (R)-S-Lactoylglutathione => (R)-Lactate. (R)-S-Lactoylglutathione + H2O <=> Glutathione + (R)-Lactate (R01736, EC 3.1.2.6). Catalysed by hydroxyacylglutathione hydrolase: WS70_01185, WS70_11000.
  (R)-Lactaldehyde <=> Methylglyoxal. (R)-Lactaldehyde + NAD+ <=> Methylglyoxal + NADH + H+ (R02527, EC 1.1.1.79). Catalysed by glyoxylate/hydroxypyruvate reductase: WS70_15775, WS70_17355.
  (R)-S-Lactoylglutathione <=> Methylglyoxal. (R)-S-Lactoylglutathione <=> Glutathione + Methylglyoxal (R02530, EC 4.4.1.5). Catalysed by lactoylglutathione lyase: WS70_14425.

Other genes on the map
  WS70_17820: 2-hydroxy-acid oxidase [K29125; EC 1.1.5.15]
  lldD (WS70_27775): alpha-hydroxy-acid oxidizing enzyme [K29125; EC 1.1.5.15]
  WS70_05385: D-glycerate dehydrogenase [K00090; EC 1.1.1.79, 1.1.1.81, 1.1.1.215]
  WS70_08880: D-glycerate dehydrogenase [K00090; EC 1.1.1.79, 1.1.1.81, 1.1.1.215]

Modules complete in this genome
  Phosphate acetyltransferase-acetate kinase pathway, acetyl-CoA => acetate (M00579)
  CAM (Crassulacean acid metabolism), dark (M00168)
  Pyruvate oxidation, pyruvate => acetyl-CoA (M00307)
